galactolipid biosynthesis I

Organism: Olea europaea var. sylvestris
Source: Oeuropaea_sylvestrisCyc enzyme list, placed on PMN pathways by enzyme name (computationally predicted pathway/genome database)

Identifier: PWY-401
Synonyms: galactosylglyceride biosynthesis I; glycosylglyceride biosynthesis
Pathway class: Glycolipid Biosynthesis
Evidence in the reference record: computational

Summary (from the reference record of this pathway):
General Info Phosphoglycerides (phospholipids) are major membrane lipids found in nature which have phosphate as their hydrophilic heads. In contrast, the plant plastid (including chloroplast) membrane only has phosphoglycerides as a minor constituent. Instead, glycosylglycerides (glycolipids) are the main membrane lipids, which have sugars as their hydrophilic heads. There are three important glycosylglycerides: monogalactosyldiacylglycerol (MGDG), digalactosyldiacylglycerol (DGDG), and sulfoquinovosyldiacylglycerol (SQDG, see sulfolipid biosynthesis). Both MGDG and DGDG have galactose as the sugar group and are also known as galactolipids. SQDG has sulfoquinovose as the sugar group and is thus known as sulfolipid. All these glycosylglycerides are synthesized within the chloroplast using diacylglycerol (DAG) as the substrate. In plants, DAG and DAG-derived glycosylglycerides are classified as either prokaryotic or eukaryotic. The prokaryotic pathway uses fatty acids synthesized de novo in plastids. Because of the substrate specificity of plastid acyltransferases, the DAG pool made from the prokaryotic pathway has 16-carbon fatty acids at the sn-2 position of glycerol backbone, and 18-carbon at the sn-1 position. The C18/C16 structure is similar to that of cyanobacteria glycerolipids and is called prokaryotic. In the eukaryotic pathway, fatty acids synthesized in plastids are exported to cytosol, and are used in endoplasmic reticulum for the synthesis of DAG. Because of the substrate specificity of ER isozyme acyltransferases, the DAG pool is highly enriched with 18-carbon fatty acids at sn-1 and sn-2 positions. The C18/C18 structure is only found in eukaryotic lipids, and is thus called eukaryotic. About this pathway In Arabidopsis, MGD1 and DGD1 are responsible for the bulk of MGDG and DGDG biosynthesis, respectively. MGD2, MGD3 and DGD2 are of conditional importance in glycolipid biosynthesis when the plants are under phosphate deprivation. In addition to MGDG and DGDG, under certain circumstances, plants can synthesize higher galactosylated forms of galactoglycerolipids by a galactolipid:galactolipid galactosyltransferase (GGGT). The GGGT activity is not detectable in plants under normal growth conditions. Since GGGT activity also generates a DAG molecule, by providing DAG, it is postulated to be involved in remodeling of MGDG or triacylglycerol biosynthesis in extreme conditions.

Steps:
1. UDP-α-D-galactose + a 1,2-diacyl-sn-glycerol => a 1,2-diacyl-3-O-(β-D-galactopyranosyl)-sn-glycerol + UDP + H+ (EC 2.4.1.46; 2.4.1.46-RXN)
   enzyme: monogalactosyldiacylglycerol synthase, encoded by Oeu056967.1, Oeu006858.1, Oeu052742.1, Oeu048542.1, Oeu048649.1
2. 2 1,2-diacyl-3-O-(β-D-galactopyranosyl)-sn-glycerol => a 1,2-diacyl-sn-glycerol + a 1,2-diacyl-3-O-[β-D-galactosyl-(1→6)-β-D-galactosyl]-sn-glycerol (EC 2.4.1.184; RXN-1226)
   no enzyme is linked to this step in the database
3. a 1,2-diacyl-3-O-(β-D-galactopyranosyl)-sn-glycerol + a 1,2-diacyl-3-O-[β-D-galactosyl-(1→6)-β-D-galactosyl]-sn-glycerol => a trigalactosyldiacylglycerol + a 1,2-diacyl-sn-glycerol (EC 2.4.1.184; RXN-9721)
   no enzyme is linked to this step in the database
4. a 1,2-diacyl-3-O-(β-D-galactopyranosyl)-sn-glycerol + a trigalactosyldiacylglycerol => a tetragalactosyldiacylglycerol + a 1,2-diacyl-sn-glycerol (EC 2.4.1.184; RXN-16635)
   no enzyme is linked to this step in the database
5. UDP-α-D-galactose + a 1,2-diacyl-3-O-(β-D-galactopyranosyl)-sn-glycerol => an α,β-digalactosyldiacylglycerol + UDP + H+ (EC 2.4.1.241; RXN-1225)
   enzyme: digalactosyldiacylglycerol synthase, encoded by Oeu055542.1, Oeu059239.2, Oeu028641.1
   follows step 1

Genes (8): Oeu056967.1, Oeu006858.1, Oeu052742.1, Oeu048542.1, Oeu048649.1, Oeu055542.1, Oeu059239.2, Oeu028641.1
